A KEGG organism pathway
Organism: Psychrobacter arcticus (Prokaryotes > Bacteria > other Gammaproteobacteria > Psychrobacter)
Genes are placed on KEGG's reference pathway by orthology. The organism may not use every step.

Genes:
* secY (Psyc_0509): protein translocase subunit secY/sec61 alpha [K03076]
* secE (Psyc_1893): protein translocase subunit secE/sec61 gamma [K03073]
* secG (Psyc_0066): protein translocase subunit secG [K03075]
* secD (Psyc_1277): protein-export membrane protein SecD [K03072]
* secF (Psyc_1278): protein translocase subunit secF [K03074]
* yajC (Psyc_1276): protein translocase subunit yajC [K03210]
* Psyc_2144: protein translocase subunit yidC [K03217]
* secA (Psyc_0248): protein translocase subunit secA [K03070; EC 7.4.2.8]
* secB (Psyc_1556): protein translocase subunit secB [K03071]
* ffh (Psyc_1707): signal recognition particle subunit FFH/SRP54 (srp54) [K03106; EC 3.6.5.4]
* SRP RNA (Psyc_R0030): RNA component of signal recognition particle [K01983]
* ftsY (Psyc_0934): signal recognition particle-docking protein FtsY [K03110]
* arsA (Psyc_1121): arsenite efflux ATP-binding protein ArsA [K01551; EC 7.3.2.7, 7.3.-.-]
* tatE (Psyc_1586): twin-arginine translocation protein TatE [K03116]
* tatA (Psyc_2000): twin-arginine translocation protein TatA/E [K03116]
* tatB (Psyc_2001): Sec-independent protein translocase TatB [K03117]
* tatC (Psyc_2002): Sec-independent protein translocase TatC [K03118]
* lepB (Psyc_0331): signal peptidase I, Serine peptidase, MEROPS family S26A [K03100; EC 3.4.21.89]
* lspA (Psyc_0363): signal peptidase II, Aspartic peptidase, MEROPS family A08 [K03101; EC 3.4.23.36]

This pathway is Protein export - Psychrobacter arcticus.
KEGG pathway par03060
Class: Genetic Information Processing > Folding, sorting and degradation

The protein export is the active transport of proteins from the cytoplasm to the exterior of the cell, or to the periplasmic compartment in Gram-negative bacteria. The sec dependent pathway is the general protein export system that transports newly synthesized proteins into or across the cell membrane. The translocation channel is formed from a conserved trimeric membrane protein complex, called the Sec61/SecY complex. The twin-arginine translocation (Tat) pathway is another protein transport system that transports folded proteins in bacteria, archaea, and chloroplasts. Many Tat systems comprise three functionally different membrane proteins, TatA, TatB, and TatC, but TatA and TatE seem to have overlapping functions, with TatA having by far the more important role.
